Organism: Lutzomyia longipalpis. Proteins placed by automatic annotation (unreviewed entries).

Sub-pathway: XMP from IMP
Step 1 of 1: IMP dehydrogenase (EC 1.1.1.205). Genes: LLOJ000210 (A0A1B0GGT8)
  IMP + NAD(+) + H2O = XMP + NADH + H(+) [RHEA:11708]

Pathway: XMP biosynthesis via de novo pathway (purine metabolism) in Lutzomyia longipalpis.
